Gut microbiome atlas model msp_0400: Alanine, aspartate and glutamate metabolism
Organism: unclassified Ruminococcaceae (metagenomic species pangenome msp_0400)
18 reactions.
The model file names no subsystems; reactions are grouped by the subsystem or pathway that their identifiers have in BiGG, VMH, KEGG or MetaCyc, so a group may be only a fragment of its pathway.

reaction | equation | compartment | EC | gene rule | PMID
2-Oxoglutaramate amidohydrolase | H2O + 2-Oxoglutaramate → NH3 + 2-Oxoglutarate | cytosol | 3.5.1.3 | - | -
L-Glutamate:NADP+ oxidoreductase (transaminating) | NADPH + 2-Oxoglutarate + L-Glutamine + H+ → NADP + 2 L-Glutamate | cytosol | 1.4.1.13 | - | -
L-Glutamate:ammonia ligase (ADP-forming) | ATP + NH3 + L-Glutamate → ADP + Phosphate + L-Glutamine + H+ | cytosol | 6.3.1.2 | - | -
L-Glutamine amidohydrolase | H2O + L-Glutamine → NH3 + L-Glutamate | cytosol | 3.5.1.2, 3.5.1.38, 6.3.5.5 | - | -
L-Glutamate 1-carboxy-lyase | L-Glutamate + H+ → CO2 + GABA | cytosol | 4.1.1.15, 4.1.1.19 | - | -
4-Aminobutanoate:2-oxoglutarate aminotransferase | 2-Oxoglutarate + GABA ⇌ L-Glutamate + 4-Oxobutanoate | cytosol | 2.6.1.19 | - | -
L-Aspartate:2-oxoglutarate aminotransferase | 2-Oxoglutarate + L-Aspartate ⇌ L-Glutamate + Oxaloacetate | cytosol | 2.6.1.1 | - | -
L-aspartate:L-glutamine amido-ligase (AMP-forming) | H2O + ATP + L-Aspartate + L-Glutamine → PPi + AMP + L-Glutamate + L-Asparagine | cytosol | 6.3.5.4 | - | -
L-Asparagine amidohydrolase | H2O + L-Asparagine → NH3 + L-Aspartate | cytosol | 3.5.1.1, 3.5.1.38 | - | -
L-Aspartic acid:oxygen oxidoreductase (deaminating) | H2O + O2 + L-Aspartate → NH3 + H2O2 + Oxaloacetate | cytosol | 1.4.3.2, 1.4.3.16 | - | -
L-Aspartate ammonia-lyase | L-Aspartate → NH3 + Fumarate | cytosol | 3.5.1.38, 4.3.1.1 | - | -
L-Aspartate racemase | L-Aspartate ⇌ D-Aspartate | cytosol | 5.1.1.13 | - | -
L-Citrulline:L-aspartate ligase (AMP-forming) | ATP + L-Aspartate + Citrulline ⇌ PPi + AMP + L-Argininosuccinate | cytosol | 6.3.4.5 | - | -
N-(L-Argininosuccinate) arginie-lyase | L-Argininosuccinate → L-Arginine + Fumarate | cytosol | 4.3.2.1 | - | -
L-Glutamine:D-fructose-6-phosphate aminotransferase (hexose | L-Glutamine + D-fructose-6-phosphate → L-Glutamate + D-Glucosamine phosphate | cytosol | 2.6.1.16 | - | -
L-Glutamate:NADP+ oxidoreductase (deaminating) | NADPH + NH3 + 2-Oxoglutarate + H+ → H2O + NADP + L-Glutamate | cytosol | 1.4.1.3, 1.4.1.4 | - | -
2-Oxosuccinamate amidohydrolase | H2O + 2-Oxosuccinamate → NH3 + Oxaloacetate | cytosol | 3.5.1.3 | - | -
L-Alanine:glyoxylate aminotransferase | L-Alanine + Glyoxalate ⇌ Pyruvate + Glycine | cytosol | 2.6.1.44 | - | -